SUPT4H1
Organism: Homo sapiens
Evidence: text mining, prediction, high-throughput screens or automatic expansion of pathway diagrams; not curated as such by hand
Identifier: P63272
Protein name: Transcription elongation factor SPT4

Text-mined or predicted regulation:
E2F4 (Transcription factor E2F4) regulates transcription of SUPT4H1 [HTRIdb, RegNetwork, TRED, DoRothEA confidence D; PMID 17531812]
Transcription factors without a cited paper, each regulates transcription of SUPT4H1: CTCF [ARACNe-GTEx, PAZAR, DoRothEA confidence D]; E2F1, FOSL2, GABPA, TCF4 [ENCODE-proximal]; ETS1 [HOCOMOCO, PAZAR, DoRothEA confidence C]; FOS, FOXP1, GATA3 [PAZAR, DoRothEA confidence D]; SIX5, SMAD5, SREBF1 [ReMap, DoRothEA confidence D]